trehalose biosynthesis I

Organism: Oryza meridionalis
Source: OmeridionalisCyc enzyme list, placed on PMN pathways by enzyme name (computationally predicted pathway/genome database)

Reactions in order:
1. UDP-α-D-glucose + D-glucopyranose 6-phosphate => α,α-trehalose 6-phosphate + UDP + H+ (EC 2.4.1.15; TREHALOSE6PSYN-RXN)
   enzyme: trehalose-6-phosphate synthase, encoded by OMERI05G20570, OMERI05G20670, OMERI03G08400, OMERI07G06660, OMERI01G22830, OMERI01G27210, OMERI01G28010, OMERI08G13620, OMERI09G06670, OMERI02G33300, OMERI11G05870, OMERI11G05910
2. α,α-trehalose 6-phosphate + H2O => α,α-trehalose + phosphate (EC 3.1.3.12; TREHALOSEPHOSPHA-RXN)
   enzyme: trehalose-6-phosphate phosphatase, encoded by OMERI05G20570, OMERI06G09350, OMERI03G08400, OMERI07G06660, OMERI07G11200, OMERI07G19170, OMERI01G27210, OMERI02G26080, OMERI01G28010, OMERI09G06230, OMERI09G06670, OMERI02G31420, OMERI04G17510, OMERI02G33300, OMERI10G14520, OMERI11G05910

Genes (20): OMERI05G20570, OMERI05G20670, OMERI03G08400, OMERI07G06660, OMERI01G22830, OMERI01G27210, OMERI01G28010, OMERI08G13620, OMERI09G06670, OMERI02G33300, OMERI11G05870, OMERI11G05910, OMERI06G09350, OMERI07G11200, OMERI07G19170, OMERI02G26080, OMERI09G06230, OMERI02G31420, OMERI04G17510, OMERI10G14520

Identifier: TRESYN-PWY
Synonyms: trehalose biosynthesis
Pathway class: Trehalose Biosynthesis
Linked pathways: α,α-trehalose -> trehalose degradation II (cytosolic)
Evidence in the reference record: experimental

Summary (from the reference record of this pathway):
General Information: α,α-trehalose is a disaccharide widespread among microorganisms and invertebrates [PMID 4377836], where it plays a role in stress protection, particularly with regard to desiccation, freezing, and heat stress [PMID 2256682, 9302019]. Until recently, it was thought that plants did not produce trehalose. However, using GC-MS and NMR analysis, trehalose was shown to be produced in Arabidopsis [PMID 11520870]. In fact, an Arabidopsis mutant with a T-DNA insertion disrupting AtTPS1 is embryo lethal, indicating that trehalose synthesis plays an essential role in plants [PMID 11851922]. The biosynthesis pathway is the same for all species and comprises two steps: the formation of α,α-trehalose 6-phosphate from glucose and glucose 6-phosphate by a trehalose-6-phosphate synthase (TPS) and the conversion of this compound into trehalose by a trehalose-phosphatase (TPP). In Arabidopsis, a large number of genes were shown to be structurally related to both TPSs and TPPs [PMID 11701378], however, only a handful have been shown so far to possess those activities [PMID 11520870].
